Organism: Sus scrofa

Inferred computationally, by protein orthology, from the curated human pathway; names of forms and residue numbers follow that pathway's proteins.

Steps (the source gives no order):

1. FUT10 O-fucosylates EMI domain-containing proteins
EMI proteins + GDP-Fuc -> GDP + H+ + Fuc-EMI proteins
Compartment: endoplasmic reticulum lumen
Enzyme or catalyst: FUT10 (POFUT3) [endoplasmic reticulum membrane], fucosyltransferase activity (EC 2.4.1)
Where:
  EMI proteins = any of MMRN1(20-1228), MMRN2
  GDP-Fuc = GDP-beta-L-fucose(2-)
  Fuc-EMI proteins = any of FucT-MMRN1(20-1228), FucT,FucS-MMRN2
  FucT-MMRN1(20-1228): with O-fucosyl-L-threonine at 216, O-fucosyl-L-threonine at 265
  FucT,FucS-MMRN2: with O-fucosyl-L-serine at 63, O-fucosyl-L-threonine at 67, O-fucosyl-L-threonine at 115
References, PMID: 28912033, 38237698, 39775168

2. FUT11 O-fucosylates EMI domain-containing proteins
EMI proteins + GDP-Fuc -> GDP + H+ + Fuc-EMI proteins
Compartment: endoplasmic reticulum lumen
Enzyme or catalyst: FUT11 (POFUT4) [endoplasmic reticulum membrane], fucosyltransferase activity (EC 2.4.1)
References, PMID: 28912033, 38237698, 39775168

Members (sub-pathways included) (114): A0A8W4FEG1, A4GNT, ADAMTS1, ADAMTS10, ADAMTS12, ADAMTS13, ADAMTS14, ADAMTS15, ADAMTS17, ADAMTS18, ADAMTS19, ADAMTS2, ADAMTS20, ADAMTS3, ADAMTS4, ADAMTS5, ADAMTS6, ADAMTS7, ADAMTS8, ADAMTS9, ADAMTSL1, ADAMTSL2, ADAMTSL3, ADAMTSL4, ADAMTSL5, B3GALNT2, B3GLCT, B3GNT2, B3GNT3, B3GNT4, B3GNT5, B3GNT6, B3GNT7, B3GNT8, B3GNT9, B4GALT5, B4GALT6, B4GAT1, C1GALT1, C1GALT1C1, CFP, CHST10, CHST4, CRPPA, DAG1, F1S2M2, GALNT1, GALNT10, GALNT11, GALNT12, GALNT13, GALNT14, GALNT15, GALNT16, GALNT17, GALNT18, GALNT2, GALNT3, GALNT4, GALNT5, GALNT6, GALNT7, GALNT8, GALNT9, GALNTL5, GALNTL6, GCNT1, GCNT3, GCNT4, GCNT7, LARGE1, LARGE2, MGAT5B, MMRN1, MMRN2, MUC1, MUC13, MUC15, MUC20, MUC4, MUC5AC, MUC5B, MUC6, POFUT2, POFUT3, POFUT4, POMGNT1, POMGNT2, POMK, POMT1, POMT2, QTGAL, SBSPON, SEMA5A, SEMA5B, SLC35A1, SLC35A4, SPON1, SPON2, SSPO, ST3GAL1, ST3GAL2, ST3GAL3, ST3GAL4, ST6GAL1, ST6GALNAC2, ST6GALNAC3, ST6GALNAC4, THBS1, THBS2, THSD1, THSD4, THSD7A, THSD7B

Name of the pathway: O-linked glycosylation
Reactome R-SSC-5173105; GO: protein O-linked glycosylation (GO:0006493)

Part of: Post-translational protein modification
Sub-pathways:
- O-glycosylation of TSR domain-containing proteins
- DAG1 glycosylations
- O-linked glycosylation of mucins

References, PMID: 9673446, 22722607